# Kcnmb4
Organism: Mus musculus (translated from human by orthology)
Evidence: text mining, prediction, high-throughput screens or automatic expansion of pathway diagrams; not curated as such by hand
Identifier: Q9JIN6
Protein name: Calcium-activated potassium channel subunit beta-4

Text-mined or predicted regulation:
1. E2f4 (Transcription factor E2F4) regulates transcription of Kcnmb4 [HTRIdb, PAZAR, DoRothEA confidence D; PMID 17531812]
2. Transcription factors without a cited paper, each regulates transcription of Kcnmb4: Cebpa, Gata3, Tfap2c [PAZAR, DoRothEA confidence D]; Egr1 [HOCOMOCO, JASPAR, PAZAR, DoRothEA confidence C]; Sox2 [ARACNe-GTEx, PAZAR, DoRothEA confidence D]